FoF1-type ATP synthase in Methylomonas methanica MC09

Genome GCF_000214665.1 (Gammaproteobacteria); 10 of 12 orthologous groups present.

- AtpA, FoF1-type ATP synthase, alpha subunit (COG0056; EC 7.1.2.2): METME_RS02460 (WP_013817211.1, 507 aa), METME_RS04275 (WP_013817551.1, 479 aa), METME_RS22580 (WP_013821060.1, 513 aa)
- AtpD, FoF1-type ATP synthase, beta subunit (COG0055; EC 7.1.2.2): METME_RS02495 (WP_013817218.1, 478 aa), METME_RS04235 (WP_013817543.1, 459 aa), METME_RS22570 (WP_013821058.1, 457 aa)
- AtpG, FoF1-type ATP synthase, gamma subunit (COG0224; EC 7.1.2.2): METME_RS02455 (WP_013817210.1, 287 aa), METME_RS04280 (WP_013817552.1, 270 aa), METME_RS22575 (WP_013821059.1, 287 aa)
- AtpH, FoF1-type ATP synthase, delta subunit (COG0712; EC 7.1.2.2): METME_RS22585 (WP_013821061.1, 176 aa)
- AtpC, FoF1-type ATP synthase, epsilon subunit (COG0355; EC 7.1.2.2): METME_RS02490 (WP_013817217.1, 128 aa), METME_RS04240 (WP_013817544.1, 134 aa), METME_RS22565 (WP_013821057.1, 140 aa)
- AtpB, FoF1-type ATP synthase, membrane subunit a (COG0356; EC 7.1.2.2): METME_RS02475 (WP_013817214.1, 230 aa), METME_RS04250 (WP_013817546.1, 230 aa), METME_RS22600 (WP_013821064.1, 254 aa)
- AtpF, FoF1-type ATP synthase, membrane subunit b or b' (COG0711; EC 7.1.2.2): METME_RS04270 (WP_238527321.1, 253 aa), METME_RS22590 (WP_013821062.1, 157 aa), METME_RS23175 (WP_013817212.1, 254 aa)
- AtpE, FoF1-type ATP synthase, membrane subunit c/Archaeal/vacuolar-type H+-ATPase, subunit K (COG0636; EC 7.1.2.2): METME_RS02470 (WP_013817213.1, 95 aa), METME_RS04255 (WP_013817547.1, 88 aa), METME_RS22595 (WP_013821063.1, 94 aa)
- AtpI, FoF1-type ATP synthase accessory protein AtpI (COG3312; EC 7.1.2.2): METME_RS22605 (WP_013821065.1, 122 aa)
- AtpR, Na+-translocating membrane ATPase (N-ATPase) assembly subunit AtpR (COG5757; EC 7.1.2.2): METME_RS02480 (WP_013817215.1, 101 aa)
Not found in this genome: AtpZ (COG5336), Atp1 (COG5756)
